Fatty acid oxidation in Lautropia mirabilis ATCC 51599
Subsystem of AGORA2 Lautropia mirabilis ATCC 51599, a genome-scale metabolic model of Lautropia mirabilis ATCC 51599, version 2.01. It holds 9 reactions and 7 genes.
Reactions are grouped by the subsystem they have in other AGORA2 strains.

reaction | equation | compartment | EC | gene rule | PMID
acetyl-CoA C-acyltransferase (butanoyl-CoA) (r) | Acetyl-CoA + Butanoyl-CoA <-> 3-Oxohexanoyl-CoA + Coenzyme A | cytoplasm | 2.3.1.16 | g.3587.peg.1713 or g.3587.peg.345 or g.3587.peg.1713 or g.3587.peg.345 | -
acetyl-CoA C-acyltransferase (hexanoyl-CoA) (r) | Acetyl-CoA + Hexanoyl-CoA (n-C6:0CoA) <-> 3-Oxooctanoyl-CoA + Coenzyme A | cytoplasm | 2.3.1.16 | g.3587.peg.1713 or g.3587.peg.345 | -
acetyl-CoA C-acyltransferase (octanoyl-CoA) (r) | Acetyl-CoA + Octanoyl-CoA (n-C8:0CoA) <-> 3-Oxodecanoyl-CoA + Coenzyme A | cytoplasm | 2.3.1.16 | g.3587.peg.1713 or g.3587.peg.345 | -
acetyl-CoA C-acyltransferase (decanoyl-CoA) (r) | Acetyl-CoA + Decanoyl-CoA (n-C10:0CoA) <-> 3-Oxododecanoyl-CoA + Coenzyme A | cytoplasm | 2.3.1.16 | g.3587.peg.345 or g.3587.peg.1713 | -
acetyl-CoA C-acyltransferase (dodecanoyl-CoA) (r) | Acetyl-CoA + Dodecanoyl-CoA (n-C12:0CoA) <-> 3-Oxotetradecanoyl-CoA + Coenzyme A | cytoplasm | 2.3.1.16 | g.3587.peg.1713 or g.3587.peg.345 | -
acetyl-CoA C-acyltransferase (tetradecanoyl-CoA) (r) | Acetyl-CoA + Tetradecanoyl-CoA (n-C14:0CoA) <-> 3-oxopalmitoyl-CoA(4-) + Coenzyme A | cytoplasm | 2.3.1.16 | g.3587.peg.345 or g.3587.peg.1713 | -
fatty-acyl-ACP hydrolase | Water + Octanoyl-ACP (n-C8:0ACP) -> acyl carrier protein + proton + octanoate (n-C8:0) | cytoplasm | 3.1.2.21 | g.3587.peg.2593 | -
Acetyl Coenzyme A Acp Transacylase | acyl carrier protein + Acetyl-CoA <-> Acetyl-ACP + Coenzyme A | cytoplasm | 2.3.1.38 | g.3587.peg.2238 and g.3587.peg.2579 | -
Malonyl Coenzyme A-Acp Transacylase | acyl carrier protein + Malonyl-CoA <-> Coenzyme A + Malonyl-[acyl-carrier protein] | cytoplasm | 2.3.1.85 | g.3587.peg.2489 or g.3587.peg.1396 | -

Genes: g.3587.peg.1713, g.3587.peg.345, g.3587.peg.2238, g.3587.peg.2579, g.3587.peg.2593, g.3587.peg.2489, g.3587.peg.1396